One subsystem of EMBL GEMs Algicola sagamiensis DSM 14643, a genome-scale metabolic model of Algicola sagamiensis DSM 14643: 58 reactions and 29 genes.
The model file names no subsystems; reactions are grouped by the subsystem or pathway that their identifiers have in BiGG, VMH, KEGG or MetaCyc, so a group may be only a fragment of its pathway.

1. Acyl-CoA dehydrogenase (butanoyl-CoA), EC 1.3.99.3
   Butanoyl-CoA + FAD <-> Crotonoyl-CoA + FADH2  (cytosol)
   Genes: WP_018690553.1 or WP_018692699.1 or WP_026317627.1

2. 3-hydroxyacyl-CoA dehydratase (3-hydroxybutanoyl-CoA), EC 4.2.1.55
   (S)-3-Hydroxybutanoyl-CoA <-> Crotonoyl-CoA + H2O  (cytosol)
   Genes: WP_018690750.1 or WP_018692067.1 or WP_018694390.1

3. Acyl-CoA dehydrogenase (hexanoyl-CoA), EC 1.3.99.3
   FAD + Hexanoyl-CoA (n-C6:0CoA) <-> FADH2 + Trans-Hex-2-enoyl-CoA  (cytosol)
   Genes: WP_018690553.1 or WP_018692699.1 or WP_026317627.1

4. 3-hydroxyacyl-CoA dehydratase (3-hydroxyhexanoyl-CoA), EC 4.2.1.74
   (S)-3-Hydroxyhexanoyl-CoA <-> H2O + Trans-Hex-2-enoyl-CoA  (cytosol)
   Genes: WP_018690750.1 or WP_018692067.1 or WP_018694390.1

5. Acyl-CoA dehydrogenase (octanoyl-CoA), EC 1.3.99.3
   FAD + Octanoyl-CoA (n-C8:0CoA) <-> FADH2 + Trans-Oct-2-enoyl-CoA  (cytosol)
   Genes: WP_018690553.1 or WP_018692699.1

6. 3-hydroxyacyl-CoA dehydratase (3-hydroxyoctanoyl-CoA), EC 4.2.1.74
   (S)-3-Hydroxyoctanoyl-CoA <-> H2O + Trans-Oct-2-enoyl-CoA  (cytosol)
   Genes: WP_018690750.1 or WP_018692067.1 or WP_018694390.1

7. Acyl-CoA dehydrogenase (dodecanoyl-CoA), EC 1.3.99.3
   Dodecanoyl-CoA (n-C12:0CoA) + FAD -> Trans-Dodec-2-enoyl-CoA + FADH2  (cytosol)
   Genes: WP_018690553.1 or WP_018692699.1

8. 3-hydroxyacyl-CoA dehydratase (3-hydroxydodecanoyl-CoA), EC 4.2.1.74
   (S)-3-Hydroxydodecanoyl-CoA <-> Trans-Dodec-2-enoyl-CoA + H2O  (cytosol)
   Genes: WP_018690750.1 or WP_018692067.1 or WP_018694390.1

9. Acyl-CoA dehydrogenase (tetradecanoyl-CoA), EC 1.3.99.3
   FAD + Tetradecanoyl-CoA (n-C14:0CoA) <-> FADH2 + Trans-Tetradec-2-enoyl-CoA  (cytosol)
   Genes: WP_018690553.1 or WP_018692699.1

10. 3-cis-2-trans-enoyl-CoA isomerase, EC 5.3.3.8
   Tetradecenoyl-CoA (n-C14:1CoA) <-> Trans-Tetradec-2-enoyl-CoA  (cytosol)
   Genes: WP_018692067.1 or WP_018693660.1 or WP_018694390.1

11. 3-hydroxyacyl-CoA dehydratase (3-hydroxytetradecanoyl-CoA), EC 4.2.1.74
   (S)-3-Hydroxytetradecanoyl-CoA <-> H2O + Trans-Tetradec-2-enoyl-CoA  (cytosol)
   Genes: WP_018690750.1 or WP_018692067.1 or WP_018694390.1

12. Acyl-CoA dehydrogenase (octadecanoyl-CoA)
   FAD + Stearoyl-CoA (n-C18:0CoA) <-> FADH2 + Trans-Octadec-2-enoyl-CoA  (cytosol)
   Genes: WP_018692699.1

13. 3-cis-2-trans-enoyl-CoA isomerase, EC 5.3.3.8
   Octadecenoyl-CoA (n-C18:1CoA) <-> Trans-Octadec-2-enoyl-CoA  (cytosol)
   Genes: WP_018692067.1 or WP_018693660.1 or WP_018694390.1

14. 3-hydroxyacyl-CoA dehydratase (3-hydroxyoctadecanoyl-CoA), EC 4.2.1.134
   (S)-3-Hydroxyoctadecanoyl-CoA <-> H2O + Trans-Octadec-2-enoyl-CoA  (cytosol)
   Genes: WP_018690750.1 or WP_018692067.1 or WP_018694390.1

15. 3-cis-2-trans-enoyl-CoA isomerase, EC 5.3.3.8
   Hexadecenoyl-CoA (n-C16:1CoA) <-> Trans-Hexadec-2-enoyl-CoA  (cytosol)
   Genes: WP_018692067.1 or WP_018693660.1 or WP_018694390.1

16. Acyl-CoA dehydrogenase (hexadecanoyl-CoA), EC 1.3.99.3
   FAD + Palmitoyl-CoA (n-C16:0CoA) <-> FADH2 + Trans-Hexadec-2-enoyl-CoA  (cytosol)
   Genes: WP_018690553.1 or WP_018692699.1

17. 3-hydroxyacyl-CoA dehydratase (3-hydroxyhexadecanoyl-CoA), EC 4.2.1.74
   (S)-3-Hydroxyhexadecanoyl-CoA <-> H2O + Trans-Hexadec-2-enoyl-CoA  (cytosol)
   Genes: WP_018690750.1 or WP_018692067.1 or WP_018694390.1

18. Acetyl-CoA C-acetyltransferase, EC 2.3.1.9
   2 Acetyl-CoA <-> Acetoacetyl-CoA + CoA  (cytosol)
   Genes: WP_018690751.1 or WP_026318111.1

19. 3-hydroxyacyl-CoA dehydrogenase (acetoacetyl-CoA), EC 1.1.1.35
   Acetoacetyl-CoA + H+ + NADH <-> (S)-3-Hydroxybutanoyl-CoA + NAD+  (cytosol)
   Genes: WP_018690750.1 or WP_018694390.1

20. 3-hydroxyacyl-CoA dehydrogenase (acetoacetyl-CoA), EC 1.1.1.35
   (S)-3-Hydroxybutanoyl-CoA + NAD+ -> Acetoacetyl-CoA + H+ + NADH  (cytosol)
   Genes: WP_018690750.1 or WP_018693660.1 or WP_018694390.1

21. 3-ketoacyl-CoA thiolase, EC 2.3.1.9
   Acetoacetyl-CoA + CoA -> 2 Acetyl-CoA  (cytosol)
   Genes: WP_018690655.1 or WP_018690751.1 or WP_026318111.1

22. Acetyl-CoA C-acyltransferase (butanoyl-CoA) (r), EC 2.3.1.9
   Acetyl-CoA + Butanoyl-CoA <-> 3-Oxohexanoyl-CoA + CoA  (cytosol)
   Genes: WP_018690751.1 or WP_026318111.1

23. 3-hydroxyacyl-CoA dehydrogenase (3-oxohexanoyl-CoA), EC 1.1.1.35
   3-Oxohexanoyl-CoA + H+ + NADH <-> (S)-3-Hydroxyhexanoyl-CoA + NAD+  (cytosol)
   Genes: WP_018690750.1 or WP_018694390.1

24. 3-hydroxyacyl-CoA dehydrogenase (3-oxohexanoyl-CoA), EC 1.1.1.35
   (S)-3-Hydroxyhexanoyl-CoA + NAD+ -> 3-Oxohexanoyl-CoA + H+ + NADH  (cytosol)
   Genes: WP_018690750.1 or WP_018693660.1 or WP_018694390.1

25. Acetyl-CoA C-acyltransferase (hexanoyl-CoA) (r), EC 2.3.1.9
   Acetyl-CoA + Hexanoyl-CoA (n-C6:0CoA) <-> 3-Oxooctanoyl-CoA + CoA  (cytosol)
   Genes: WP_018690751.1 or WP_026318111.1

26. 3-hydroxyacyl-CoA dehydrogenase (3-oxooctanoyl-CoA), EC 1.1.1.35
   3-Oxooctanoyl-CoA + H+ + NADH <-> (S)-3-Hydroxyoctanoyl-CoA + NAD+  (cytosol)
   Genes: WP_018690750.1 or WP_018694390.1

27. 3-hydroxyacyl-CoA dehydrogenase (3-oxooctanoyl-CoA), EC 1.1.1.35
   (S)-3-Hydroxyoctanoyl-CoA + NAD+ -> 3-Oxooctanoyl-CoA + H+ + NADH  (cytosol)
   Genes: WP_018690750.1 or WP_018693660.1 or WP_018694390.1

28. Acetyl-CoA C-acyltransferase (octanoyl-CoA) (r), EC 2.3.1.9
   Acetyl-CoA + Octanoyl-CoA (n-C8:0CoA) <-> 3-Oxodecanoyl-CoA + CoA  (cytosol)
   Genes: WP_018690751.1 or WP_026318111.1

29. 3-hydroxyacyl-CoA dehydrogenase (3-oxodecanoyl-CoA), EC 1.1.1.35
   3-Oxodecanoyl-CoA + H+ + NADH <-> (S)-3-Hydroxydecanoyl-CoA + NAD+  (cytosol)
   Genes: WP_018690750.1 or WP_018694390.1

30. 3-hydroxyacyl-CoA dehydratase (3-hydroxydecanoyl-CoA), EC 4.2.1.74
   (S)-3-Hydroxydecanoyl-CoA <-> Trans-Dec-2-enoyl-CoA + H2O  (cytosol)
   Genes: WP_018690750.1 or WP_018692067.1 or WP_018694390.1

31. Acyl-CoA dehydrogenase (decanoyl-CoA), EC 1.3.99.3
   Decanoyl-CoA (n-C10:0CoA) + FAD <-> Trans-Dec-2-enoyl-CoA + FADH2  (cytosol)
   Genes: WP_018690553.1 or WP_018692699.1

32. 3-hydroxyacyl-CoA dehydrogenase (3-oxodecanoyl-CoA), EC 1.1.1.35
   (S)-3-Hydroxydecanoyl-CoA + NAD+ -> 3-Oxodecanoyl-CoA + H+ + NADH  (cytosol)
   Genes: WP_018690750.1 or WP_018693660.1 or WP_018694390.1

33. Acetyl-CoA C-acyltransferase (dodecanoyl-CoA) (r), EC 2.3.1.9
   Acetyl-CoA + Dodecanoyl-CoA (n-C12:0CoA) <-> 3-Oxotetradecanoyl-CoA + CoA  (cytosol)
   Genes: WP_018690751.1 or WP_026318111.1

34. 3-hydroxyacyl-CoA dehydrogenase (3-oxotetradecanoyl-CoA), EC 1.1.1.35
   3-Oxotetradecanoyl-CoA + H+ + NADH <-> (S)-3-Hydroxytetradecanoyl-CoA + NAD+  (cytosol)
   Genes: WP_018690750.1 or WP_018694390.1

35. 3-hydroxyacyl-CoA dehydrogenase (3-oxotetradecanoyl-CoA), EC 1.1.1.35
   (S)-3-Hydroxytetradecanoyl-CoA + NAD+ -> 3-Oxotetradecanoyl-CoA + H+ + NADH  (cytosol)
   Genes: WP_018690750.1 or WP_018693660.1 or WP_018694390.1

36. Acetyl-CoA C-acyltransferase (tetradecanoyl-CoA) (r), EC 2.3.1.9
   Acetyl-CoA + Tetradecanoyl-CoA (n-C14:0CoA) <-> 3-Oxohexadecanoyl-CoA + CoA  (cytosol)
   Genes: WP_018690751.1 or WP_026318111.1

37. 3-hydroxyacyl-CoA dehydrogenase (3-oxohexadecanoyl-CoA), EC 1.1.1.35
   3-Oxohexadecanoyl-CoA + H+ + NADH <-> (S)-3-Hydroxyhexadecanoyl-CoA + NAD+  (cytosol)
   Genes: WP_018690750.1 or WP_018694390.1

38. 3-hydroxyacyl-CoA dehydrogenase (3-oxohexadecanoyl-CoA), EC 1.1.1.35
   (S)-3-Hydroxyhexadecanoyl-CoA + NAD+ -> 3-Oxohexadecanoyl-CoA + H+ + NADH  (cytosol)
   Genes: WP_018690750.1 or WP_018693660.1 or WP_018694390.1

39. Acetyl-CoA acyltransferase (hexadecanoyl-CoA), (r)
   3-Oxooctadecanoyl-CoA + CoA <-> Acetyl-CoA + Palmitoyl-CoA (n-C16:0CoA)  (cytosol)
   Genes: WP_018690751.1 or WP_026318111.1

40. Acetyl-CoA carboxylase, EC 6.4.1.2
   Acetyl-CoA + ATP + Bicarbonate -> ADP + H+ + Malonyl-CoA + Phosphate  (cytosol)
   Genes: WP_018691063.1 and WP_018691812.1 and WP_018692025.1 and WP_018692026.1

41. Malonyl-CoA-ACP transacylase, EC 2.3.1.86
   Acyl carrier protein + Malonyl-CoA <-> CoA + Malonyl-[acyl-carrier protein]  (cytosol)
   Genes: WP_018693220.1 or (WP_018693220.1 and WP_026317972.1)

42. Fatty acid biosynthesis (n-C14:0)
   Acetoacetyl-ACP + 17 H+ + 5 Malonyl-[acyl-carrier protein] + 12 NADPH -> 5 Acyl carrier protein + 5 CO2 + 6 H2O + Myristoyl-ACP (n-C14:0ACP) + 12 NADP+  (cytosol)

43. Acetyl-CoA ACP transacylase, EC 2.3.1.86
   Acyl carrier protein + Acetyl-CoA <-> Acetyl-ACP + CoA  (cytosol)
   Genes: WP_018690564.1 or WP_018690947.1 or WP_018692607.1 or WP_018693221.1 or WP_026317663.1 or (WP_018693221.1 and WP_026317972.1)

44. Beta-ketoacyl-ACP synthase, EC 2.3.1.86
   Acetyl-ACP + H+ + Malonyl-[acyl-carrier protein] -> Acyl carrier protein + Acetoacetyl-ACP + CO2  (cytosol)
   Genes: WP_018690564.1 or WP_018690947.1 or WP_018692607.1 or WP_026317663.1 or WP_026317971.1

45. Phosphatidic acid synthase (Ecoli)
   Glycerol 3-phosphate + 0.14 Cis-hexadec-9-enoyl-[acyl-carrier protein] (n-C16:1) + 0.04 Myristoyl-ACP (n-C14:0ACP) + Cis-octadec-11-enoyl-[acyl-carrier protein] (n-C18:1) + 0.72 Palmitoyl-ACP (n-C16:0ACP) + 0.1 Cis-tetradec-7-enoyl-[acyl-carrier protein] (n-C14:1) -> 2 Acyl carrier protein + 0.02 Phosphatidate (E.coli)  (cytosol)
   Genes: WP_018691375.1 and WP_018692352.1

46. CDP-Diacylglycerol synthetase (Ecoli)
   CTP + H+ + 0.02 Phosphatidate (E.coli) <-> Diphosphate + 0.02 CDPdiacylglycerol (E coli)  (cytosol)
   Genes: WP_018691074.1

47. Phosphatidylglycerol synthase (Ecoli)
   Glycerol 3-phosphate + 0.02 CDPdiacylglycerol (E coli) <-> CMP + H+ + 0.02 Phosphatidylglycerophosphate (Ecoli)  (cytosol)
   Genes: WP_018692658.1

48. Phosphatidylglycerol phosphate phosphatase (Ecoli), EC 3.1.3.27
   H2O + 0.02 Phosphatidylglycerophosphate (Ecoli) -> Phosphate + 0.02 Phosphatidylglycerol (Ecoli)  (cytosol)
   Genes: WP_018694041.1

49. Phosphatidylserine syntase (Ecoli)
   L-Serine + 0.02 CDPdiacylglycerol (E coli) <-> CMP + H+ + 0.02 Phosphatidylserine (Ecoli)  (cytosol)

50. Phosphatidylserine decarboxylase (Ecoli), EC 4.1.1.65
   H+ + 0.02 Phosphatidylserine (Ecoli) -> CO2 + 0.02 Phosphatidylethanolamine (ecoli)  (cytosol)
   Genes: WP_018691550.1

51. Beta-ketoacyl-ACP synthase (2), EC 2.3.1.180
   Acetyl-CoA + H+ + Malonyl-[acyl-carrier protein] -> Acetoacetyl-ACP + CO2 + CoA  (cytosol)
   Genes: WP_018692607.1 or WP_018693221.1 or WP_026317663.1

52. 3-hydroxy-myristoyl-ACP synthesis
   Dodecanoyl-ACP (n-C12:0ACP) + 2 H+ + Malonyl-[acyl-carrier protein] + NADPH -> (R)-3-Hydroxytetradecanoyl-[acyl-carrier protein] + Acyl carrier protein + CO2 + NADP+  (cytosol)
   Genes: (WP_018690564.1 and WP_018693219.1) or (WP_018693219.1 and WP_026317971.1)

53. Malonyl-ACP decarboxylase, EC 4.1.1.87
   H+ + Malonyl-[acyl-carrier protein] -> Acetyl-ACP + CO2  (cytosol)
   Genes: WP_018690564.1 or WP_018692607.1 or WP_026317663.1

54. Acetyl-CoA C-acyltransferase (decanoyl-CoA) (r), EC 2.3.1.9
   3-Oxododecanoyl-CoA + CoA -> Acetyl-CoA + Decanoyl-CoA (n-C10:0CoA)  (cytosol)
   Genes: WP_018690751.1 or WP_026318111.1

55. 3-hydroxyacyl-CoA dehydrogenase (3-oxododecanoyl-CoA), EC 1.1.1.35
   3-Oxododecanoyl-CoA + H+ + NADH <-> (S)-3-Hydroxydodecanoyl-CoA + NAD+  (cytosol)
   Genes: WP_018690750.1 or WP_018694390.1

56. 3-hydroxyacyl-CoA dehydrogenase (3-oxododecanoyl-CoA), EC 1.1.1.35
   (S)-3-Hydroxydodecanoyl-CoA + NAD+ -> 3-Oxododecanoyl-CoA + H+ + NADH  (cytosol)
   Genes: WP_018690750.1 or WP_018693660.1 or WP_018694390.1

57. 3-hydroxyacyl-CoA dehydrogenase (3-oxooctadecanoyl-CoA), peroxisomal, EC 1.1.1.35
   3-Oxooctadecanoyl-CoA + H+ + NADH <-> (S)-3-Hydroxyoctadecanoyl-CoA + NAD+  (cytosol)
   Genes: WP_018690750.1 or WP_018694390.1

58. 3-hydroxyacyl-CoA dehydrogenase (3-oxooctadecanoyl-CoA), EC 1.1.1.35
   (S)-3-Hydroxyoctadecanoyl-CoA + NAD+ -> 3-Oxooctadecanoyl-CoA + H+ + NADH  (cytosol)
   Genes: WP_018690750.1 or WP_018693660.1 or WP_018694390.1

Genes: WP_018690751.1, WP_026318111.1, WP_018691063.1, WP_018691812.1, WP_018692025.1, WP_018692026.1, WP_018690553.1, WP_018692699.1, WP_026317627.1, WP_018690564.1, WP_018690947.1, WP_018692607.1, WP_018693221.1, WP_026317663.1, WP_026317972.1, WP_018692067.1, WP_018693660.1, WP_018694390.1, WP_018691074.1, WP_018690750.1, WP_026317971.1, WP_018693219.1, WP_018690655.1, WP_018693220.1, WP_018691375.1, WP_018692352.1, WP_018694041.1, WP_018692658.1, WP_018691550.1

Subsystem: Membrane Lipid Metabolism